AGORA2 Actinomyces naeslundii ERR2221356: NAD metabolism
Organism: Actinomyces naeslundii ERR2221356
13 reactions and 13 genes.

reaction | equation | compartment | EC | gene rule | PMID
NADK: NAD Kinase | ATP + NAD+ -> ADP + H+ + NADP+ | cytosol | 2.7.1.23 | ERR2221356.contigs.RAST.CDS.536 | -
NADK2: NAD kinase (dTTP) | dTTP + NAD+ -> dTDP + H+ + NADP+ | cytosol | 2.7.1.23 | ERR2221356.contigs.RAST.CDS.536 | -
PNP: Purine-Nucleoside Phosphorylase | phosphate + N-Ribosylnicotinamide <-> H+ + Nicotinamide + alpha-D-Ribose 1-phosphate | cytosol | 2.4.2.-, 2.4.2.1 | ERR2221356.contigs.RAST.CDS.2588 or ERR2221356.contigs.RAST.CDS.2263 or ERR2221356.contigs.RAST.CDS.1365 | -
NNAM: nicotinamidase | H2O + Nicotinamide -> Nicotinate + Ammonium | cytosol | 3.5.1.19 | ERR2221356.contigs.RAST.CDS.1739 | -
NAPRT: NAPRTase | H+ + Nicotinate + 5-Phospho-alpha-D-ribose 1-diphosphate -> Nicotinate D-ribonucleotide + Diphosphate | cytosol | 2.4.2.11 | ERR2221356.contigs.RAST.CDS.2719 | -
NNATr: Nicotinate-Nucleotide Adenylyltransferase | ATP + H+ + Nicotinate D-ribonucleotide -> Deamino-NAD+ + Diphosphate | cytosol | 2.7.7.1, 2.7.7.18 | ERR2221356.contigs.RAST.CDS.2595 | -
NADS1: NAD synthase (nh3) | ATP + Deamino-NAD+ + Ammonium -> AMP + H+ + NAD+ + Diphosphate | cytosol | 6.3.1.5, 6.3.5.1 | ERR2221356.contigs.RAST.CDS.775 | -
NADS2: NAD Synthase (Glutamine-Hydrolysing) | ATP + Deamino-NAD+ + L-glutamine + H2O -> AMP + L-glutamate + H+ + NAD+ + Diphosphate | cytosol | 6.3.5.1 | ERR2221356.contigs.RAST.CDS.775 | -
NNDMBRT: Nicotinate-nucleotide dimethylbenzimidazole phosphoribosyltransferase | 5,6-Dimethylbenzimidazole + Nicotinate D-ribonucleotide -> N1-(5-Phospho-alpha-D-ribosyl)-5,6-dimethylbenzimidazole + H+ + Nicotinate | cytosol | 2.4.2.21 | - | -
NP1_r: nucleotide phosphatase | H+ + Nicotinate + alpha-D-Ribose 1-phosphate <-> Nicotinate D-ribonucleoside + phosphate | cytosol | 2.4.2.1 | ERR2221356.contigs.RAST.CDS.2588 or ERR2221356.contigs.RAST.CDS.2263 or ERR2221356.contigs.RAST.CDS.1365 | -
NT5C: Nicotinate D-Ribonucleotide Phosphohydrolase | H2O + Nicotinate D-ribonucleotide -> Nicotinate D-ribonucleoside + phosphate | cytosol | 3.1.3.-, 3.1.3.5 | ERR2221356.contigs.RAST.CDS.1588 or ERR2221356.contigs.RAST.CDS.1587 or ERR2221356.contigs.RAST.CDS.1586 | -
THD1: NAD(P) transhydrogenase (B-specific) | NAD+ + NADPH <-> NADH + NADP+ | cytosol | 1.6.1.1 | ERR2221356.contigs.RAST.CDS.2062 or ERR2221356.contigs.RAST.CDS.2061 | -
THD2: NAD(P) transhydrogenase | 2 H+ [extracellular space] + NADH [cytosol] + NADP+ [cytosol] -> 2 H+ [cytosol] + NAD+ [cytosol] + NADPH [cytosol] | several | 1.6.1.1 | ERR2221356.contigs.RAST.CDS.2061 and ERR2221356.contigs.RAST.CDS.2062 | -